NCAPD3: predicted functional interactions
Reactome functional interaction network. Organism: Homo sapiens.

NCAPD3 has a predicted functional interaction (classifier score) with CKAP5 (0.92), DNMT1 (0.90), ECT2 (0.88), ERCC6L (0.88), H1-2 (0.89), INCENP (0.89), KIF11 (0.88), KIF14 (0.90), KIF20B (0.89), KIF23 (0.90), NCAPD2 (0.96), NCAPG (0.90), NCAPH (0.94), RPA1 (0.93), SMC1A (0.89), TOP2A (0.89), TRIM28 (0.88), UHRF1 (0.90), ZW10 (0.88).